MapMan bin: RNA processing > RNA 5'-end capping > CBP80-CBP20 mRNA Cap-Binding complex (CBC) > component CBP80
Species: Sequoiadendron giganteum
Database: MapMan bin assignment (PLAZA 5.0)
Identifier: 16.1.3.1
Parent bin: RNA processing > RNA 5'-end capping > CBP80-CBP20 mRNA Cap-Binding complex (CBC)

Genes assigned to this bin (3):
- SEGI_34765
- SEGI_12823
- SEGI_17739
